Organism: Treponema bryantii. Proteins placed by automatic annotation (unreviewed entries).

Sub-pathway: 1-deoxy-D-xylulose 5-phosphate from D-glyceraldehyde 3-phosphate and pyruvate
Step 1 of 1: 1-deoxy-D-xylulose-5-phosphate synthase (EC 2.2.1.7). Genes: dxs (SAMN04487775_102104, A0A1I3ISB3)
  D-glyceraldehyde 3-phosphate + pyruvate + H(+) = 1-deoxy-D-xylulose 5-phosphate + CO2 [RHEA:12605]

Not placed at a step:
Other members. Genes: SAMN04487977_102426 (A0A1H9D5M6), SAMN04487977_10912 (A0A1H9I8E4)

Pathway: 1-deoxy-D-xylulose 5-phosphate biosynthesis (metabolic intermediate biosynthesis) in Treponema bryantii.
